Organism: Vibrio celticus. Proteins placed by automatic annotation (unreviewed entries).

Sub-pathway: dimethylallyl diphosphate from (2E)-4-hydroxy-3-methylbutenyl diphosphate
Step 1 of 1: 4-hydroxy-3-methylbut-2-enyl diphosphate reductase (EC 1.17.7.4). Genes: ispH (VCE7224_02736, A0A1C3JG09)
  dimethylallyl diphosphate + 2 oxidized [2Fe-2S]-[ferredoxin] + H2O = (2E)-4-hydroxy-3-methylbut-2-enyl diphosphate + 2 reduced [2Fe-2S]-[ferredoxin] + 2 H(+) [RHEA:24825]
  isopentenyl diphosphate + 2 oxidized [2Fe-2S]-[ferredoxin] + H2O = (2E)-4-hydroxy-3-methylbut-2-enyl diphosphate + 2 reduced [2Fe-2S]-[ferredoxin] + 2 H(+) [RHEA:24488]

Pathway: dimethylallyl diphosphate biosynthesis (isoprenoid biosynthesis) in Vibrio celticus.
